Organism: Fodinibius salinus. Proteins placed by automatic annotation (unreviewed entries).

Sub-pathway: L-glutamate from L-proline
Step 1 of 2: proline dehydrogenase (EC 1.5.5.2). Genes: LX73_1537 (A0A5D3YJ09)
  L-proline + a quinone = (S)-1-pyrroline-5-carboxylate + a quinol + H(+) [RHEA:23784]
Step 2 of 2: L-glutamate gamma-semialdehyde dehydrogenase (EC 1.2.1.88). Genes: LX73_1001 (A0A5D3YKT1)
  L-glutamate 5-semialdehyde + NAD(+) + H2O = L-glutamate + NADH + 2 H(+) [RHEA:30235]

Pathway: L-proline degradation into L-glutamate (amino-acid degradation) in Fodinibius salinus.
